# Biosynthesis of enediyne antibiotics - Thermomonospora curvata
KEGG pathway tcu01059
Organism: Thermomonospora curvata (Prokaryotes > Bacteria > Actinomycetota > Thermomonospora)
Derived from the reference map by orthology, which does not show that the pathway is active here.
Class: Metabolism > Metabolism of terpenoids and polyketides

[Reactions]
2-Hydroxy-5-methyl-1-naphthoate => 2,7-Dihydroxy-5-methyl-1-naphthoate. 2-Hydroxy-5-methyl-1-naphthoate + 2 Reduced ferredoxin + 2 H+ + Oxygen <=> 2,7-Dihydroxy-5-methyl-1-naphthoate + 2 Oxidized ferredoxin + H2O (R10796, EC 1.14.15.31). Catalysed by 2-hydroxy-5-methyl-1-naphthoate 7-hydroxylase: Tcur_1432.
NDP-2-amino-4-oxo-2,6-dideoxy-D-galactose <=> NDP-2-amino-2,6-dideoxy-D-galactose (R11433). Catalysed by NDP-hexose 4-ketoreductase: Tcur_2789, Tcur_2762.

[Other genes on the map]
Tcur_4550: Epoxide hydrolase domain protein [K21159]
